One subsystem of 28045.6 (emmamglass/ProbioticsAndWomensHealth), a genome-scale metabolic model of Mycobacterium celatum: 16 reactions and 26 genes.
The model file names no subsystems; reactions are grouped by the subsystem or pathway that their identifiers have in BiGG, VMH, KEGG or MetaCyc, so a group may be only a fragment of its pathway.
Gene identifiers with a prefix, such as mxe:MYXE_47960, appear to be sequence matches in KEGG and can belong to other species.

1. Maltose alpha-D-glucosylmutase, EC 5.4.99.16
   Maltose <=> TRHL  (cytosol)
   Genes: mxe:MYXE_47960

2. R06228, EC 3.1.3.12
   Trehalose 6-phosphate + H2O <=> TRHL + Phosphate  (cytosol)
   Genes: cman:A9D14_19200 or mnv:MNVI_26930 or miz:BAB75_03510 or chn:A605_12045 or mmv:MYCMA_12645 or msao:MYCSP_02465 or nfa:NFA_4460

3. 1,4-alpha-D-Glucan:orthophosphate alpha-D-glucosyltransferase, EC 2.4.1.1
   Amylose + Glucose-1-phosphate <=> Phosphate + Starch  (cytosol)
   Genes: mnv:MNVI_39880 or mlu:Mlut_11750 or mmi:MMAR_4070

4. Maltose-6'-phosphate 6-phosphoglucohydrolase, EC 3.2.1.122
   maltose-6-phosphate + H2O <=> ALPHA-D-GLUCOSE + 6-O-phosphonato-alpha-D-glucopyranose  (cytosol)
   Genes: elp:P12B_c3817

5. Alpha,Alpha-Trehalose-6-Phosphate Phosphoglucohydrolase, EC 3.2.1.122
   H2O + Trehalose 6-phosphate <=> ALPHA-D-GLUCOSE + 6-O-phosphonato-alpha-D-glucopyranose  (cytosol)
   Genes: elp:P12B_c3817

6. maltose glucohydrolase, EC 3.2.1.20
   H2O + Maltose <=> 2 ALPHA-D-GLUCOSE  (cytosol)
   Genes: dco:SAMEA4475696_1400 or mnv:MNVI_01870

7. R06088, EC 3.2.1.20, 3.2.1.26, 3.2.1.48
   H2O + Sucrose <=> FRUCTOSE + ALPHA-D-GLUCOSE  (cytosol)
   Genes: dco:SAMEA4475696_1400 or mnv:MNVI_01870

8. Alpha,Alpha-Trehalose:Orthophosphate Beta-D-Glucosyltransferase, EC 2.4.1.64
   beta-D-Glucose 1-phosphate + ALPHA-D-GLUCOSE => Phosphate + TRHL  (cytosol)
   Genes: mxe:MYXE_38450

9. Hexokinase, EC 2.7.1.1, 2.7.1.4
   ATP + FRUCTOSE <=> ADP + H+ + 6-O-phosphonato-beta-D-fructofuranose  (cytosol)
   Genes: mhad:B586_06190 or micg:GJV80_01630

10. Udpglucose:D-Glucose-6-Phosphate 1-Alpha-D-Glucosyltransferase, Nucleus, EC 2.4.1.15
   UDP-glucose + 6-O-phosphonato-alpha-D-glucopyranose <=> UDP + Trehalose 6-phosphate  (cytosol)
   Genes: mnv:MNVI_11670

11. Adenosine Diphosphate Glucose Pyrophosphorylase, EC 2.7.7.27
   ATP + Glucose-1-phosphate => ADPglucose + PPi  (cytosol)
   Genes: mxe:MYXE_15360

12. ATP:alpha-maltose 1-phosphotransferase, EC 2.7.1.175
   ATP + Maltose <=> 4-O-alpha-D-glucopyranosyl-1-O-phosphonato-alpha-D-glucopyranose + ADP + H+  (cytosol)
   Genes: myo:OEM_50340

13. UDP glucuronic epimerase, EC 5.1.3.6
   UDPglucuronate <=> UDPgalacturonate  (cytosol)
   Genes: deo:CAY53_10930

14. beta-D-Glucose 1-phosphate 1,6-phosphomutase, EC 5.4.2.6
   beta-D-Glucose 1-phosphate <=> beta-D-Glucose 6-phosphate  (cytosol)
   Genes: fpsz:AMR72_12175 or pbs:Plabr_0503

15. D-Glucoside glucohydrolase, EC 3.2.1.21
   D-Glucoside + H2O <=> ROH + D-Glucose  (cytosol)
   Genes: mfol:DXT68_14260 or mnv:MNVI_19080 or now:GBF35_11770

16. Cellobiose Glucohydrolase, EC 3.2.1.21
   CELB + H2O <=> 2 beta-D-Glucose  (cytosol)
   Genes: mfol:DXT68_14260 or mnv:MNVI_19080 or now:GBF35_11770

Subsystem: Starch and sucrose metabolism